Organism: Marchantia polymorpha
Source: MapMan bin assignment (PLAZA 5.0)

Genes assigned to this bin (2):
- Mapoly0002s0179
- Mapoly0107s0030

MapMan bin: Enzyme classification > EC_1 oxidoreductases > EC_1.4 oxidoreductase acting on CH-NH2 group of donor
Identifier: 50.1.4
Parent bin: Enzyme classification > EC_1 oxidoreductases
